Organism: Bifidobacterium minimum. Proteins placed by automatic annotation (unreviewed entries).

Other members. Genes: glgB (BMIN_1384, A0A087BQI9)

Pathway: glycogen biosynthesis (glycan biosynthesis) in Bifidobacterium minimum.
